Organism: Buteo japonicus. Proteins placed by automatic annotation (unreviewed entries).

Sub-pathway: pyruvate from L-alanine
Step 1 of 1: alanine transaminase (EC 2.6.1.2). Genes: ENSBJAG00000013928.1 (A0A8C0BRV6)
  L-alanine + 2-oxoglutarate = pyruvate + L-glutamate [RHEA:19453]

Pathway: L-alanine degradation via transaminase pathway (amino-acid degradation) in Buteo japonicus.
